Organism: Homo sapiens

Predicted complexes listed under this subunit:
1. NDUFA3, [this subunit], NDUFAF4, NDUFA13 [hu.MAP2]

Subunit: ERCC8